Cellular respiration > oxidative phosphorylation > cytochrome c reductase complex > Rieske iron-sulphur component UCR1
Physcomitrium patens, MapMan bin assignment (PLAZA 5.0)

Identifier: 2.4.3.4
Parent bin: Cellular respiration > oxidative phosphorylation > cytochrome c reductase complex

Genes assigned to this bin (4):
- LOC112276141 (cytochrome b-c1 complex subunit Rieske-4, mitochondrial)
- LOC112286142 (cytochrome b-c1 complex subunit Rieske-4, mitochondrial)
- LOC112289440 (cytochrome b-c1 complex subunit Rieske, mitochondrial)
- Pp3c20_18360
